Pyrimidine biosynthesis in Cellvibrio japonicus Ueda107

Genome GCF_000019225.1 (Gammaproteobacteria); 9 of 10 orthologous groups present.

- PyrB, Asparta (COG0540; Hte carbamoyltransferase, catalytic subunit): CJA_RS11680 (WP_012488018.1, 338 aa)
- PyrC, Dihydroorotase (COG0418; EC 3.5.2.3): CJA_RS12495 (WP_012488185.1, 357 aa)
  (S)-dihydroorotate + H2O = N-carbamoyl-L-aspartate + H(+)
- PyrD, Dihydroorotate dehydrogenase (COG0167; EC 1.3.5.2): CJA_RS10480 (WP_012487760.1, 342 aa)
  (S)-dihydroorotate + a quinone = orotate + a quinol
- PyrE, Orotate phosphoribosyltransferase (COG0461; EC 2.4.2.10): CJA_RS17005 (WP_012489103.1, 215 aa)
  orotidine 5'-phosphate + diphosphate = orotate + 5-phospho-alpha-D-ribose 1-diphosphate
- PyrF, Orotidine-5'-phosphate decarboxylase (COG0284; EC 4.1.1.23): CJA_RS10300 (WP_041551439.1, 236 aa), CJA_RS15240 (WP_012488747.1, 273 aa)
  orotidine 5'-phosphate + H(+) = UMP + CO2
- Adk, Adenylate kinase (COG0563; EC 2.7.4.3): CJA_RS10125 (WP_012487691.1, 217 aa)
  AMP + ATP = 2 ADP
- PyrH, Uridylate kinase (COG0528; EC 2.7.4.22): CJA_RS05465 (WP_012486762.1, 244 aa)
  UMP + ATP = UDP + ADP
- Ndk, Nucleoside diphosphate kinase (COG0105; EC 2.7.4.6): CJA_RS07210 (WP_012487107.1, 141 aa)
  (1) a ribonucleoside 5'-diphosphate + ATP = a ribonucleoside 5'-triphosphate + ADP. (2) a 2'-deoxyribonucleoside 5'-diphosphate + ATP = a 2'-deoxyribonucleoside 5'-triphosphate + ADP
- PyrG, CTP synthase (UTP-ammonia lyase) (COG0504; EC 6.3.4.2): CJA_RS10805 (WP_012487827.1, 540 aa)
  UTP + L-glutamine + ATP + H2O = CTP + L-glutamate + ADP + phosphate + 2 H(+)
Not found in this genome: AllB (COG0044)
